Hypericibacter-adhaerens (paromita98/RECONSTRUCTION-OF-GENOME-SCALE-METABOLIC-MODEL): starch degradation V
Organism: Hypericibacter adhaerens
5 reactions.

reaction | equation | compartment | EC | gene rule | PMID
rxn00704_c0: alpha-D-Glucose 1-phosphate 1,6-phosphomutase | Glucose-1-phosphate <=> D-glucose-6-phosphate | cytosol | 5.4.2.2, 2.7.5.1 | - | -
rxn00778_c0: D-Ribose 1,5-phosphomutase | Ribose 1-phosphate <=> ribose-5-phosphate | cytosol | 5.4.2.2, 2.7.5.1 | - | -
rxn02379_c0: alpha-D-Hexose 1-phosphate 1,6-phosphomutase | alpha-D-Hexose 1-phosphate <=> alpha-D-Hexose 6-phosphate | cytosol | 5.4.2.2, 2.7.5.1 | - | -
rxn12204_c0: alpha-D-glucose 1,6-phosphomutase | Glucose-1-phosphate <=> beta-D-Glucose 6-phosphate | cytosol | 5.4.2.2, 2.7.5.1 | - | -
rxn15115_c0: D-Ribose 1,5-phosphomutase | Ribose 1-phosphate <=> alpha-D-Ribose 5-phosphate | cytosol | 5.4.2.2, 2.7.5.1 | - | -